UMP biosynthesis via salvage pathway in Alectura lathami

Class: Pyrimidine metabolism. Proteins placed by automatic annotation (unreviewed entries).

Sub-pathway: UMP from uridine
Step 1 of 1: uridine/cytidine kinase (EC 2.7.1.48). Genes: Uck2 (ALELAT_R02233, A0A7L0WQ18)
  uridine + ATP = UMP + ADP + H(+) [RHEA:16825]
  cytidine + ATP = CMP + ADP + H(+) [RHEA:24674]
Step 1 of 1: uridine/cytidine kinase (EC 2.7.1.48). Genes: Uck1 (ALELAT_R09477, A0A7L0W341), Uckl1 (ALELAT_R06432, A0A7L0W414)
  cytidine + ATP = CMP + ADP + H(+) [RHEA:24674]
  uridine + ATP = UMP + ADP + H(+) [RHEA:16825]

Sub-pathway: uracil from uridine (phosphorylase route)
Step 1 of 1: uridine phosphorylase (EC 2.4.2.3); pyrimidine-nucleoside phosphorylase (EC 2.4.2.2). Genes: Upp1 (ALELAT_R11989, A0A7L0WFX1)
  uridine + phosphate = alpha-D-ribose 1-phosphate + uracil [RHEA:24388]
